Glycosylphosphatidylinositol-anchor biosynthesis in Pneumocystis jirovecii RU7

Class: Glycolipid biosynthesis. Proteins placed by automatic annotation (unreviewed entries).

Other members. Genes: T551_03659 (A0A0W4ZBN1), T551_03245 (A0A0W4ZFV1), T551_02509 (A0A0W4ZJU8), T551_02607 (A0A0W4ZK76), T551_02277 (A0A0W4ZKW2), T551_02154 (A0A0W4ZMD7), T551_02239 (A0A0W4ZMM0), T551_01759 (A0A0W4ZQ18), T551_01783 (A0A0W4ZQ54), T551_01544 (A0A0W4ZRK0), T551_01555 (A0A0W4ZRK7), T551_01092 (A0A0W4ZTW2), T551_00804 (A0A0W4ZUS2), T551_00375 (A0A0W4ZV81), T551_00546 (A0A0W4ZVQ7), T551_00022 (A0A0W4ZW07)
